# External stimuli response > light > UV-A/blue light > cryptochrome-mediated photoperception > transcriptional regulator (CIB)

Organism: Eragrostis curvula
Source: MapMan bin assignment (PLAZA 5.0)

Genes assigned to this bin (14):
EJB05_03983 EJB05_48591 EJB05_48012 EJB05_42198 EJB05_43642 EJB05_28116 EJB05_37214 EJB05_19685 EJB05_17965 EJB05_04736 EJB05_41562 EJB05_48020 EJB05_48117 EJB05_37221

Identifier: 26.1.2.1.2
Parent bin: External stimuli response > light > UV-A/blue light > cryptochrome-mediated photoperception
